EMBL GEMs Vibrio anguillarum 775: Nucleotide Salvage Pathway
Organism: Vibrio anguillarum 775
122 reactions and 62 genes.
The model file names no subsystems; reactions are grouped by the subsystem or pathway that their identifiers have in BiGG, VMH, KEGG or MetaCyc, so a group may be only a fragment of its pathway.

reaction | equation | compartment | EC | gene rule | PMID
23PDE2pp: 2',3'-cyclic-nucleotide phosphodiesterase (UMP) (periplasm) | 2',3'-Cyclic UMP + H2O => 3'-UMP + H+ | periplasm | 3.1.4.16 | WP_013855940.1 | -
3NTD2pp: 3'-nucleotidase (UMP) (periplasm) | 3'-UMP + H2O => Phosphate + Uridine | periplasm | 3.1.3.6 | WP_013855940.1 | -
23PDE4pp: 2',3'-cyclic-nucleotide phosphodiesterase (CMP) (periplasm) | 2',3'-Cyclic CMP + H2O => 3'-cmp + H+ | periplasm | 3.1.4.16 | WP_013855940.1 | -
3NTD4pp: 3'-nucleotidase (CMP) (periplasm) | 3'-cmp + H2O => Cytidine + Phosphate | periplasm | 3.1.3.6 | WP_013855940.1 | -
23PDE7pp: 2',3'-cyclic-nucleotide phosphodiesterase (AMP) (periplasm) | 2',3'-Cyclic AMP + H2O => 3'-AMP + H+ | periplasm | 3.1.4.16 | WP_013855940.1 | -
3NTD7pp: 3'-nucleotidase (AMP) (periplasm) | 3'-AMP + H2O => Adenosine + Phosphate | periplasm | 3.1.3.6 | WP_013855940.1 | -
23PDE9pp: 2',3'-cyclic-nucleotide phosphodiesterase (GMP) (periplasm) | 2',3'-Cyclic GMP + H2O => 3'-GMP + H+ | periplasm | 3.1.4.16 | WP_013855940.1 | -
3NTD9pp: 3'-nucleotidase (GMP) (periplasm) | 3'-GMP + H2O => Guanosine + Phosphate | periplasm | 3.1.3.6 | WP_013855940.1 | -
ADK1: Adenylate kinase | AMP + ATP <=> 2 ADP | cytosol | 2.7.4.3 | adk | -
ADK3: Adentylate kinase (GTP) | AMP + GTP <=> ADP + GDP | cytosol | 2.7.4.4 | adk | -
ADNCYC: Adenylate cyclase | ATP => CAMP + Diphosphate | cytosol | 4.6.1.1 | WP_013855518.1 or WP_013868430.1 | -
PDE1: 3',5'-cyclic-nucleotide phosphodiesterase | CAMP + H2O => AMP + H+ | cytosol | 3.1.4.53 | WP_013855453.1 or cpdA or DD616_RS00390 or WP_013867965.1 | -
AP4AS: Ap4A synthetase | 2 ATP + H+ => P1,P4-Bis(5'-adenosyl) tetraphosphate + Diphosphate | cytosol | 2.7.7 | WP_013857598.1 | -
AP4AH: Ap4A hydrolase | P1,P4-Bis(5'-adenosyl) tetraphosphate + H2O => 2 ADP + 2 H+ | cytosol | 3.6.1.41 | WP_013857837.1 | -
ATPHs: ATP amine hydrolysis (spontaneous) | ATP + H+ + H2O => ITP + Ammonium | cytosol | 3.5.4.18 | none (spontaneous) | -
ADK4: Adentylate kinase (ITP) | AMP + ITP <=> ADP + IDP | cytosol | - | adk | -
NTP10: Nucleoside-triphosphatase (ITP) | H2O + ITP => H+ + IDP + Phosphate | cytosol | 3.6.1.5 | WP_013857538.1 or rsgA | -
NTPP9: Nucleoside triphosphate pyrophosphorylase (itp) | H2O + ITP => H+ + IMP + Diphosphate | cytosol | 3.6.1.8 | WP_013857824.1 | -
NTD11: 5'-nucleotidase (IMP) | H2O + IMP => Inosine + Phosphate | cytosol | 3.1.3.5 | WP_010320454.1 or WP_029189767.1 | -
INSK: Insosine kinase | ATP + Inosine => ADP + H+ + IMP | cytosol | 2.7.1.73 | DD616_RS12510 | -
PUNP5: Purine-nucleoside phosphorylase (Inosine) | Inosine + Phosphate <=> Hypoxanthine + Alpha-D-Ribose 1-phosphate | cytosol | 2.4.2.15 | deoD | -
HXPRT: Hypoxanthine phosphoribosyltransferase (Hypoxanthine) | Hypoxanthine + 5-Phospho-alpha-D-ribose 1-diphosphate => IMP + Diphosphate | cytosol | 2.4.2.8 | hpt or gpt | -
PUNP6: Purine-nucleoside phosphorylase (Deoxyinosine) | Deoxyinosine + Phosphate <=> 2-Deoxy-D-ribose 1-phosphate + Hypoxanthine | cytosol | 2.4.2.4 | deoD | -
DURIPP: Deoxyuridine phosphorylase | Deoxyuridine + Phosphate <=> 2-Deoxy-D-ribose 1-phosphate + Uracil | cytosol | 2.4.2.4 | WP_013856125.1 or deoD | -
PUNP2: Purine-nucleoside phosphorylase (Deoxyadenosine) | Deoxyadenosine + Phosphate <=> 2-Deoxy-D-ribose 1-phosphate + Adenine | cytosol | 2.4.2.1 | deoD | -
PUNP4: Purine-nucleoside phosphorylase (Deoxyguanosine) | Deoxyguanosine + Phosphate <=> 2-Deoxy-D-ribose 1-phosphate + Guanine | cytosol | 2.4.2.4 | deoD | -
TMDPP: Thymidine phosphorylase | Phosphate + Thymidine <=> 2-Deoxy-D-ribose 1-phosphate + Thymine | cytosol | 2.4.2.4 | WP_013856125.1 | -
GUAPRT: Guanine phosphoribosyltransferase | Guanine + 5-Phospho-alpha-D-ribose 1-diphosphate => GMP + Diphosphate | cytosol | 2.4.2.8 | hpt or gpt | -
GK1: Guanylate kinase (GMP:ATP) | ATP + GMP <=> ADP + GDP | cytosol | 2.7.4.8 | WP_013855405.1 | -
NTD9: 5'-nucleotidase (GMP) | GMP + H2O => Guanosine + Phosphate | cytosol | 3.1.3.5 | WP_010320454.1 or WP_013867822.1 or WP_029189767.1 | -
GSNK: Guanosine kinase | ATP + Guanosine => ADP + GMP + H+ | cytosol | 2.7.1.73 | DD616_RS12510 | -
PUNP3: Purine-nucleoside phosphorylase (Guanosine) | Guanosine + Phosphate <=> Guanine + Alpha-D-Ribose 1-phosphate | cytosol | 2.4.2.15 | deoD | -
PUNP1: Purine-nucleoside phosphorylase (Adenosine) | Adenosine + Phosphate <=> Adenine + Alpha-D-Ribose 1-phosphate | cytosol | 2.4.2.1 | deoD | -
ADPT: Adenine phosphoribosyltransferase | Adenine + 5-Phospho-alpha-D-ribose 1-diphosphate => AMP + Diphosphate | cytosol | 2.4.2.8 | apt | -
PUNP7: Purine-nucleoside phosphorylase (Xanthosine) | Phosphate + Xanthosine <=> Alpha-D-Ribose 1-phosphate + Xanthine | cytosol | 2.4.2.1 | deoD | -
PYNP2r: Pyrimidine-nucleoside phosphorylase (uracil) | Phosphate + Uridine <=> Alpha-D-Ribose 1-phosphate + Uracil | cytosol | 2.4.2.3 | udp | -
UPPRT: Uracil phosphoribosyltransferase | 5-Phospho-alpha-D-ribose 1-diphosphate + Uracil => Diphosphate + UMP | cytosol | 2.4.2.9 | upp | -
NTD2: 5'-nucleotidase (UMP) | H2O + UMP => Phosphate + Uridine | cytosol | 3.1.3.5 | WP_010320454.1 or WP_013867822.1 or WP_013867832.1 or WP_029189767.1 | -
URIK2: Uridine kinase (GTP:Uridine) | GTP + Uridine => GDP + H+ + UMP | cytosol | 2.7.1.48 | udk | -
UMPK: UMP kinase | ATP + UMP <=> ADP + UDP | cytosol | 2.7.4.4 | pyrH or cmk | -
XPPT: Xanthine phosphoribosyltransferase | 5-Phospho-alpha-D-ribose 1-diphosphate + Xanthine => Diphosphate + Xanthosine 5'-phosphate | cytosol | 2.4.2.8 | gpt | -
NTD10: 5'-nucleotidase (XMP) | H2O + Xanthosine 5'-phosphate => Phosphate + Xanthosine | cytosol | 3.1.3.5 | WP_010320454.1 or WP_013867822.1 or WP_029189767.1 | -
CYTK1: Cytidylate kinase (CMP) | ATP + CMP <=> ADP + CDP | cytosol | 2.7.4.25 | cmk | -
NDPK3: Nucleoside-diphosphate kinase (ATP:CDP) | ATP + CDP <=> ADP + CTP | cytosol | 2.7.4.6 | adk or ndk | -
NTP5: Nucleoside-triphosphatase (CTP) | CTP + H2O => CDP + H+ + Phosphate | cytosol | 3.6.1.5 | rsgA | -
RNDR3: Ribonucleoside-diphosphate reductase (CDP) | CDP + Reduced thioredoxin => DCDP + H2O + Oxidized thioredoxin | cytosol | 1.17.4.1 | trxA or WP_013867922.1 | -
CYTK2: Cytidylate kinase (dCMP) | ATP + DCMP <=> ADP + DCDP | cytosol | 2.7.4.25 | cmk | -
NDPK7: Nucleoside-diphosphate kinase (ATP:dCDP) | ATP + DCDP <=> ADP + DCTP | cytosol | 2.7.4.6 | adk or ndk | -
NTPP3: Nucleoside triphosphate pyrophosphorylase (dctp) | DCTP + H2O => DCMP + H+ + Diphosphate | cytosol | 3.6.1.65 | WP_013856039.1 | -
NTD3: 5'-nucleotidase (dCMP) | DCMP + H2O => Deoxycytidine + Phosphate | cytosol | 3.1.3.89 | WP_010320454.1 or WP_013867822.1 or WP_029189767.1 or WP_029189779.1 | -
DCYTD: Deoxycytidine deaminase | Deoxycytidine + H+ + H2O => Deoxyuridine + Ammonium | cytosol | 3.5.4.5 | WP_013856628.1 | -
DURIK1: Deoxyuridine kinase (ATP:Deoxyuridine) | ATP + Deoxyuridine => ADP + DUMP + H+ | cytosol | 2.7.1.21 | WP_026028832.1 | -
NTD1: 5'-nucleotidase (dUMP) | DUMP + H2O => Deoxyuridine + Phosphate | cytosol | 3.1.3.89 | WP_010320454.1 or WP_013867822.1 or WP_013867832.1 or WP_029189767.1 or WP_029189779.1 | -
TMDS: Thymidylate synthase | DUMP + 5,10-Methylenetetrahydrofolate => 7,8-Dihydrofolate + DTMP | cytosol | 2.1.1.45 | WP_013857565.1 or WP_013857590.1 | -
DTMPK: DTMP kinase | ATP + DTMP <=> ADP + DTDP | cytosol | 2.7.4.9 | tmk | -
NDPK4: Nucleoside-diphosphate kinase (ATP:dTDP) | ATP + DTDP <=> ADP + DTTP | cytosol | 2.7.4.6 | adk or ndk | -
NTPP7: Nucleoside triphosphate pyrophosphorylase (dttp) | DTTP + H2O => DTMP + H+ + Diphosphate | cytosol | 3.6.1.19 | WP_013856039.1 | -
NTD5: 5'-nucleotidase (dTMP) | DTMP + H2O => Phosphate + Thymidine | cytosol | 3.1.3.89 | WP_010320454.1 or WP_013867822.1 or WP_013867832.1 or WP_029189767.1 or WP_029189779.1 | -
TMDK1: Thymidine kinase (ATP:thymidine) | ATP + Thymidine => ADP + DTMP + H+ | cytosol | 2.7.1.21 | WP_026028832.1 | -
URIDK2r: Uridylate kinase (dUMP) | ATP + DUMP <=> ADP + DUDP | cytosol | 2.7.4.9 | pyrH | -
NDPK6: Nucleoside-diphosphate kinase (ATP:dUDP) | ATP + DUDP <=> ADP + DUTP | cytosol | 2.7.4.6 | adk or ndk | -
NTPP4: Nucleoside triphosphate pyrophosphorylase (ctp) | CTP + H2O => CMP + H+ + Diphosphate | cytosol | 3.6.1.8 | WP_013856039.1 | -
RNTR3: Ribonucleoside triphosphate reductase  CTP | CTP + Reduced thioredoxin => DCTP + H2O + Oxidized thioredoxin | cytosol | 1.17.4.2 | nrdD | -
RNTR3c: Ribonucleoside-triphosphate reductase (CTP) (flavodoxin) | CTP + Flavodoxin (reduced) - obsolete => DCTP + H2O + Flavodoxin (oxidized) - obsolete | cytosol | - | (fldA and nrdD) or (WP_013857680.1 and nrdD) | -
RNTR3c2: Ribonucleoside-triphosphate reductase (CTP) (flavodoxin) | CTP + 2 Flavodoxin reduced + 2 H+ => DCTP + 2 Flavodoxin semi oxidized + H2O | cytosol | - | (fldA and nrdD) or (WP_013857680.1 and nrdD) | -
DGUNC: Diguanylate cyclase | 2 GTP => 2 Diphosphate + Cyclic diguanosine monophosphate | cytosol | - | WP_013856084.1 or WP_013856446.1 or DD616_RS10320 or WP_013856669.1 or WP_013856689.1 or WP_013857129.1 or DD616_RS14840 or WP_013857799.1 or WP_013867803.1 or WP_013867865.1 or WP_013867881.1 or WP_013868004.1 or DD616_RS14865 or WP_040122880.1 | -
GTPHs: GTP amine hydrolysis (spontaneous) | GTP + H+ + H2O => Ammonium + XTP | cytosol | - | none (spontaneous) | -
NTPP11: Nucleoside triphosphate pyrophosphorylase (xtp) | H2O + XTP => H+ + Diphosphate + Xanthosine 5'-phosphate | cytosol | 3.6.1.66 | WP_013857824.1 | -
GUACYC: Guanylate cyclase | GTP => 3',5'-Cyclic GMP + Diphosphate | cytosol | 4.6.1.2 | WP_013868430.1 | -
PDE4: 3',5'-cyclic-nucleotide phosphodiesterase | 3',5'-Cyclic GMP + H2O => GMP + H+ | cytosol | 3.1.4.35 | cpdA or DD616_RS00390 or WP_013867965.1 | -
LDGUNPD: Linear diguanylate phosphodiesterase | H2O + 5-Phosphoguanylyl(3->5)guanosine => 2 GMP + H+ | cytosol | - | - | -
NDPK1: Nucleoside-diphosphate kinase (ATP:GDP) | ATP + GDP <=> ADP + GTP | cytosol | 2.7.4.6 | adk or ndk | -
NDPK2: Nucleoside-diphosphate kinase (ATP:UDP) | ATP + UDP <=> ADP + UTP | cytosol | 2.7.4.6 | adk or ndk | -
NTPP8: Nucleoside triphosphate pyrophosphorylase (utp) | H2O + UTP => H+ + Diphosphate + UMP | cytosol | 3.6.1.8 | WP_013856039.1 | -
RNTR4: Ribonucleoside triphosphate reductase  UTP | Reduced thioredoxin + UTP => DUTP + H2O + Oxidized thioredoxin | cytosol | 1.17.4.2 | nrdD | -
RNTR4c: Ribonucleoside-triphosphate reductase (UTP) (flavodoxin) | UTP + Flavodoxin (reduced) - obsolete => DUTP + H2O + Flavodoxin (oxidized) - obsolete | cytosol | - | (fldA and nrdD) or (WP_013857680.1 and nrdD) | -
RNTR4c2: Ribonucleoside-triphosphate reductase (UTP) (flavodoxin) | 2 Flavodoxin reduced + 2 H+ + UTP => DUTP + 2 Flavodoxin semi oxidized + H2O | cytosol | - | (fldA and nrdD) or (WP_013857680.1 and nrdD) | -
NNATr: Nicotinate-nucleotide adenylyltransferase | ATP + H+ + Nicotinate D-ribonucleotide <=> Deamino-NAD+ + Diphosphate | cytosol | 2.7.7.18 | WP_013867984.1 | -
NTD10pp: 5'-nucleotidase (XMP) | H2O + Xanthosine 5'-phosphate => Phosphate + Xanthosine | periplasm | 3.1.3.5 | WP_029189767.1 | -
NTD11pp: 5'-nucleotidase (IMP) | H2O + IMP => Inosine + Phosphate | periplasm | 3.1.3.5 | WP_029189767.1 | -
NTD12pp: 5'-nucleotidase (dIMP) (periplasm) | DIMP + H2O => Deoxyinosine + Phosphate | periplasm | - | WP_029189767.1 | -
NTD1pp: 5'-nucleotidase (dUMP) | DUMP + H2O => Deoxyuridine + Phosphate | periplasm | 3.1.3.89 | WP_029189767.1 | -
NTD2pp: 5'-nucleotidase (UMP) | H2O + UMP => Phosphate + Uridine | periplasm | 3.1.3.5 | WP_029189767.1 | -
NTD3pp: 5'-nucleotidase (dCMP) | DCMP + H2O => Deoxycytidine + Phosphate | periplasm | 3.1.3.89 | WP_029189767.1 | -
NTD4: 5'-nucleotidase (CMP) | CMP + H2O => Cytidine + Phosphate | cytosol | 3.1.3.91 | WP_010320454.1 or WP_013867822.1 or WP_029189767.1 | -
CYTD: Cytidine deaminase | Cytidine + H+ + H2O => Ammonium + Uridine | cytosol | 3.5.4.5 | WP_013856628.1 | -
CYTDK2: Cytidine kinase (GTP) | Cytidine + GTP => CMP + GDP + H+ | cytosol | 2.7.1.48 | udk | -
NTD4pp: 5'-nucleotidase (CMP) | CMP + H2O => Cytidine + Phosphate | periplasm | 3.1.3.91 | WP_029189767.1 | -
NTD5pp: 5'-nucleotidase (dTMP) | DTMP + H2O => Phosphate + Thymidine | periplasm | 3.1.3.89 | WP_029189767.1 | -
NTD6pp: 5'-nucleotidase (dAMP) | DAMP + H2O => Deoxyadenosine + Phosphate | periplasm | 3.1.3.89 | WP_029189767.1 | -
NTD7: 5'-nucleotidase (AMP) | AMP + H2O => Adenosine + Phosphate | cytosol | 3.1.3.5 | WP_010320454.1 or WP_013867822.1 or WP_029189767.1 | -
ADA: Adenosine deaminase | Adenosine + H+ + H2O => Inosine + Ammonium | cytosol | 3.5.4.4 | WP_013855454.1 | -
ADNK1: Adenosine kinase | Adenosine + ATP => ADP + AMP + H+ | cytosol | 2.7.1.74 | adk | -
NTD7pp: 5'-nucleotidase (AMP) | AMP + H2O => Adenosine + Phosphate | periplasm | 3.1.3.5 | WP_029189767.1 | -
NTD8pp: 5'-nucleotidase (dGMP) | DGMP + H2O => Deoxyguanosine + Phosphate | periplasm | 3.1.3.89 | WP_029189767.1 | -
NTD9pp: 5'-nucleotidase (GMP) | GMP + H2O => Guanosine + Phosphate | periplasm | 3.1.3.5 | WP_029189767.1 | -
NTP3: Nucleoside-triphosphatase (GTP) | GTP + H2O => GDP + H+ + Phosphate | cytosol | 3.6.5.6 | rsgA | -
NTPP2: Nucleoside triphosphate pyrophosphorylase (gtp) | GTP + H2O => GMP + H+ + Diphosphate | cytosol | 3.6.1.8 | WP_013856039.1 or WP_026027953.1 | -
NTPP6: Nucleoside triphosphate pyrophosphorylase (atp) | ATP + H2O => AMP + H+ + Diphosphate | cytosol | 3.6.1.8 | WP_013856039.1 | -
NTPTP2: Nucleoside triphosphate tripolyhydrolase | GTP + H2O => Guanosine + Inorganic triphosphate | cytosol | - | WP_013856587.1 or WP_029189778.1 | -
RNDR1: Ribonucleoside-diphosphate reductase (ADP) | ADP + Reduced thioredoxin => DADP + H2O + Oxidized thioredoxin | cytosol | 1.17.4.1 | trxA or WP_013867922.1 | -
DADK: Deoxyadenylate kinase | ATP + DAMP <=> ADP + DADP | cytosol | 2.7.4.3 | DD616_RS07405 or adk | -
NDPK8: Nucleoside-diphosphate kinase (ATP:dADP) | ATP + DADP <=> ADP + DATP | cytosol | 2.7.4.6 | adk or ndk | -
DATPHs: DATP amine hydrolysis (spontaneous) | DATP + H+ + H2O => DITP + Ammonium | cytosol | - | none (spontaneous) | -
NTPP10: Nucleoside triphosphate pyrophosphorylase (ditp) | DITP + H2O => DIMP + H+ + Diphosphate | cytosol | 3.6.1.66 | WP_013857824.1 | -
NTD12: 5'-nucleotidase (dIMP) | DIMP + H2O => Deoxyinosine + Phosphate | cytosol | - | WP_010320454.1 or WP_029189779.1 | -
NTPP5: Nucleoside triphosphate pyrophosphorylase (datp) | DATP + H2O => DAMP + H+ + Diphosphate | cytosol | 3.6.1.19 | WP_013856039.1 | -
NTD6: 5'-nucleotidase (dAMP) | DAMP + H2O => Deoxyadenosine + Phosphate | cytosol | 3.1.3.89 | WP_010320454.1 or WP_013867822.1 or WP_029189767.1 or WP_029189779.1 | -
DADA: Deoxyadenosine deaminase | Deoxyadenosine + H+ + H2O => Deoxyinosine + Ammonium | cytosol | 3.5.4.4 | WP_013855454.1 | -
RNDR2: Ribonucleoside-diphosphate reductase (GDP) | GDP + Reduced thioredoxin => DGDP + H2O + Oxidized thioredoxin | cytosol | 1.17.4.1 | trxA or WP_013867922.1 | -
DGK1: Deoxyguanylate kinase (dGMP:ATP) | ATP + DGMP <=> ADP + DGDP | cytosol | 2.7.4.8 | WP_013855405.1 | -
NDPK5: Nucleoside-diphosphate kinase (ATP:dGDP) | ATP + DGDP <=> ADP + DGTP | cytosol | 2.7.4.6 | adk or ndk | -
NTPP1: Nucleoside triphosphate pyrophosphorylase (dgtp) | DGTP + H2O => DGMP + H+ + Diphosphate | cytosol | 3.6.1.19 | WP_013856039.1 or WP_026027953.1 | -
NTD8: 5'-nucleotidase (dGMP) | DGMP + H2O => Deoxyguanosine + Phosphate | cytosol | 3.1.3.89 | WP_010320454.1 or WP_013867822.1 or WP_029189767.1 or WP_029189779.1 | -
NTPTP1: Nucleoside triphosphate tripolyhydrolase | DGTP + H2O => Deoxyguanosine + Inorganic triphosphate | cytosol | 3.1.5.1 | WP_013856587.1 or WP_029189778.1 | -
RNDR4: Ribonucleoside-diphosphate reductase (UDP) | Reduced thioredoxin + UDP => DUDP + H2O + Oxidized thioredoxin | cytosol | 1.17.4.1 | trxA or WP_013867922.1 | -
RNTR1: Ribonucleoside triphosphate reductase  ATP | ATP + Reduced thioredoxin => DATP + H2O + Oxidized thioredoxin | cytosol | 1.17.4.2 | nrdD | -
RNTR1c: Ribonucleoside-triphosphate reductase (ATP) (flavodoxin) | ATP + Flavodoxin (reduced) - obsolete => DATP + H2O + Flavodoxin (oxidized) - obsolete | cytosol | - | (fldA and nrdD) or (WP_013857680.1 and nrdD) | -
RNTR1c2: Ribonucleoside-triphosphate reductase (ATP) (flavodoxin) | ATP + 2 Flavodoxin reduced + 2 H+ => DATP + 2 Flavodoxin semi oxidized + H2O | cytosol | - | (fldA and nrdD) or (WP_013857680.1 and nrdD) | -
RNTR2: Ribonucleoside triphosphate reductase  GTP | GTP + Reduced thioredoxin => DGTP + H2O + Oxidized thioredoxin | cytosol | 1.17.4.2 | nrdD | -
RNTR2c: Ribonucleoside-triphosphate reductase (GTP) (flavodoxin) | GTP + Flavodoxin (reduced) - obsolete => DGTP + H2O + Flavodoxin (oxidized) - obsolete | cytosol | - | (fldA and nrdD) or (WP_013857680.1 and nrdD) | -
RNTR2c2: Ribonucleoside-triphosphate reductase (GTP) (flavodoxin) | 2 Flavodoxin reduced + GTP + 2 H+ => DGTP + 2 Flavodoxin semi oxidized + H2O | cytosol | - | (fldA and nrdD) or (WP_013857680.1 and nrdD) | -

Genes: WP_013855940.1, WP_013855454.1, adk, WP_013855518.1, WP_013868430.1, apt, WP_013857837.1, WP_013857598.1, WP_013856628.1, udk, cmk, DD616_RS07405, WP_013855405.1, WP_013856084.1, WP_013856446.1, DD616_RS10320, WP_013856669.1, WP_013856689.1, WP_013857129.1, DD616_RS14840, WP_013857799.1, WP_013867803.1, WP_013867865.1, WP_013867881.1, WP_013868004.1, DD616_RS14865, WP_040122880.1, tmk, WP_026028832.1, WP_013856125.1, deoD, DD616_RS12510, hpt, gpt, ndk, WP_013867984.1, WP_010320454.1, WP_013867822.1, WP_013867832.1, WP_029189767.1, WP_029189779.1, WP_013857538.1, rsgA, WP_013856039.1, WP_026027953.1, WP_013857824.1, WP_013856587.1, WP_029189778.1, WP_013855453.1, cpdA, DD616_RS00390, WP_013867965.1, udp, trxA, WP_013867922.1, nrdD, fldA, WP_013857680.1, WP_013857565.1, WP_013857590.1, pyrH, upp